Pathway: Monobactam biosynthesis - Sulfurisphaera ohwakuensis
KEGG pathway soh00261
Organism: Sulfurisphaera ohwakuensis (Prokaryotes > Archaea > Thermoproteota > Sulfurisphaera)
Projected from a reference pathway through KEGG orthologs, so not all of it need apply to this organism.
Class: Metabolism > Biosynthesis of other secondary metabolites

Monobactams are beta-lactam antibiotics containing a monocyclic beta-lactam nucleus, which is structurally different from penicillin and cephalosporin core structures with another fused ring. This diagram shows biosynthesis of nocardicin A, a naturally occurring monobactam, via the pentapeptide formed by condensation of L-4-hydroxyphenylglycine (L-pHPG), L-arginine and L-serine. Other naturally occurring monobactams are also shown but the biosynthetic pathway is not yet fully characterized. Sulfazecin and other 3-aminomonobactamic acid derivatives are derived from serine or threonine, and tabtoxinine-beta-lactam is a phytotoxin. Aztreonam, a synthetic monobactam originally isolated as SQ 26,180 from Chromobacterium violaceum, is the first clinically used monobactam.

Reactions:
* L-Aspartate => 4-Phospho-L-aspartate. ATP + L-Aspartate <=> ADP + 4-Phospho-L-aspartate (R00480, EC 2.7.2.4). Catalysed by aspartate kinase: D1869_07215.
* Pyruvate + L-Aspartate 4-semialdehyde => (2S,4S)-4-Hydroxy-2,3,4,5-tetrahydrodipicolinate. L-Aspartate 4-semialdehyde + Pyruvate <=> (2S,4S)-4-Hydroxy-2,3,4,5-tetrahydrodipicolinate + H2O (R10147, EC 4.3.3.7). Catalysed by 4-hydroxy-tetrahydrodipicolinate synthase: D1869_12285.

Other genes on the map:
* asd (D1869_07220): aspartate-semialdehyde dehydrogenase [K00133; EC 1.2.1.11]
